L-cysteine biosynthesis in Trichoplusia ni

Class: Amino-acid biosynthesis. Proteins placed by automatic annotation (unreviewed entries).

Sub-pathway: L-cysteine from L-homocysteine and L-serine
Step 1 of 2: cystathionine beta-synthase (EC 4.2.1.22). Genes: LOC113504890 (A0A7E5WSQ6)
  L-homocysteine + L-serine = L,L-cystathionine + H2O [RHEA:10112]

Not placed at a step:
Other members. Genes: LOC113501889 (A0A7E5WE85), LOC113502163 (A0A7E5WF99), LOC113502164 (A0A7E5WG34), LOC113502162 (A0A7E5WGV1)
